phenylpropanoid biosynthesis in Chlorella ohadii
Subsystem of Chlorella Ohadii GEM (fayazsoleymani/c_ohadii_GEM), a genome-scale metabolic model of Chlorella ohadii. It holds 6 reactions and 9 genes.
The model file names no subsystems; reactions are grouped by the subsystem or pathway that their identifiers have in BiGG, VMH, KEGG or MetaCyc, so a group may be only a fragment of its pathway.

1. caffeoyl-CoA O-methyltransferase;caffeoyl-CoA-O-methyltransferase;caffeoyl-CoA 3-O-methyltransferase;caffeoyl-CoA 3-O methyltransferase (CAFFEOYL-COA-O-METHYLTRANSFERASE-RXN), EC 2.1.1.104
   (E)-caffeoyl-CoA [cytoplasm] + S-adenosyl-L-methionine [cytoplasm] + 0.00120615 prot_KAI7837673.1 [0] -> S-adenosyl-L-homocysteine [cytoplasm] + feruloyl-CoA [cytoplasm] + H+ [cytoplasm]
   Genes: KAI7843197.1

2. sinapyl alcohol dehydrogenase (RXN-1125), EC 1.1.1.195
   NADPH [cytoplasm] + sinapaldehyde [cytoplasm] + H+ [cytoplasm] + 6.98376e-06 prot_KAI7839287.1 [0] -> NADP+ [cytoplasm] + sinapyl alcohol [cytoplasm]
   Genes: KAI7844740.1

3. coumaryl alcohol dehydrogenase (arm_RXN-1102), EC 1.1.1.195
   4-coumaraldehyde [cytoplasm] + NADPH [cytoplasm] + H+ [cytoplasm] -> pmet_RXN-1102 [0]
   Genes: KAI7835473.1 or KAI7844740.1

4. coumaroyl coenzyme A reductase_endoplasmicReticulum (arm_RXN-1101), EC 1.2.1.44
   H+ [endoplasmicReticulum] + NADPH [endoplasmicReticulum] + (E)-4-coumaroyl-CoA [endoplasmicReticulum] -> pmet_RXN-1101 [0]
   Genes: KAI7838215.1 or KAI7843560.1

5. 4-coumarate coenzyme A ligase;4-coumarate:CoA ligase;4-coumarate-CoA ligase;4-coumaroyl-CoA synthetase;4-coumarate--CoA ligase_peroxisome (4-COUMARATE--COA-LIGASE-RXN), EC 6.2.1.12
   ATP + CoA + 4-coumarate -> AMP + diphosphate + (E)-4-coumaroyl-CoA  (peroxisome)
   Genes: KAI7846029.1 or KAI7840018.1 or KAI7843602.1 or KAI7843215.1

6. feruloyl coenzyme A reductase;cinnamoyl-CoA reductase_endoplasmicReticulum (arm_RXN-1106), EC 1.2.1.44
   H+ [endoplasmicReticulum] + NADPH [endoplasmicReticulum] + feruloyl-CoA [endoplasmicReticulum] -> pmet_RXN-1106 [0]
   Genes: KAI7838215.1 or KAI7843560.1